Fatty acid elongation in Hydrogenophaga aromaticivorans
Subsystem of Hydrogenophaga_aromaticivorans_glc_nh3 (FreilichLab/Supplementary_methanogenesis), a genome-scale metabolic model of Hydrogenophaga aromaticivorans. It holds 21 reactions and 46 genes.
The model file names no subsystems; reactions are grouped by the subsystem or pathway that their identifiers have in BiGG, VMH, KEGG or MetaCyc, so a group may be only a fragment of its pathway.

1. (S)-3-Hydroxyhexadecanoyl-CoA hydro-lyase, EC 4.2.1.17, 4.2.1.74
   (S)-3-Hydroxyhexadecanoyl-CoA ⇌ (2E)-Hexadecenoyl-CoA + H2O  (cytosol_0)
   Genes: fig_6666666_941697_peg_1448 or fig_6666666_941697_peg_50 or fig_6666666_941697_peg_1445 or fig_6666666_941697_peg_1126 or fig_6666666_941697_peg_2039 or fig_6666666_941697_peg_2952 or fig_6666666_941697_peg_1724 or fig_6666666_941697_peg_3903 or fig_6666666_941697_peg_782 or fig_6666666_941697_peg_3031 or fig_6666666_941697_peg_1393 or fig_6666666_941697_peg_4066 or fig_6666666_941697_peg_4121 or fig_6666666_941697_peg_1432 or fig_6666666_941697_peg_3976 or fig_6666666_941697_peg_1479 or fig_6666666_941697_peg_4602 or fig_6666666_941697_peg_330 or fig_6666666_941697_peg_5284 or fig_6666666_941697_peg_5164 or fig_6666666_941697_peg_1381 or fig_6666666_941697_peg_5282 or fig_6666666_941697_peg_1385 or fig_6666666_941697_peg_5426 or fig_6666666_941697_peg_1124 or fig_6666666_941697_peg_1344 or fig_6666666_941697_peg_1246

2. butanoyl CoA acetyl CoA C butanoyltransferase, EC 2.3.1.16, 2.3.1.9
   Butyryl-CoA + Acetyl-CoA ⇌ 3-Oxohexanoyl-CoA + CoA  (cytosol_0)
   Genes: fig_6666666_941697_peg_1953 or fig_6666666_941697_peg_5286 or fig_6666666_941697_peg_2040 or fig_6666666_941697_peg_202 or fig_6666666_941697_peg_851 or fig_6666666_941697_peg_1170 or fig_6666666_941697_peg_1461 or fig_6666666_941697_peg_3033 or fig_6666666_941697_peg_1487 or fig_6666666_941697_peg_5134 or fig_6666666_941697_peg_1431 or fig_6666666_941697_peg_927

3. (S)-Hydroxyhexanoyl-CoA:NAD+ oxidoreductase, EC 1.1.1.211, 1.1.1.35
   (S)-Hydroxyhexanoyl-CoA + NAD ⇌ 3-Oxohexanoyl-CoA + H+ + NADH  (cytosol_0)
   Genes: fig_6666666_941697_peg_1954 or fig_6666666_941697_peg_5284 or fig_6666666_941697_peg_2039 or fig_6666666_941697_peg_3034 or fig_6666666_941697_peg_1245 or fig_6666666_941697_peg_4462 or fig_6666666_941697_peg_1488

4. Lauroyl-CoA:acetyl-CoA C-acyltransferase, EC 2.3.1.16
   Acetyl-CoA + Lauroyl-CoA ⇌ CoA + 3-Oxotetradecanoyl-CoA  (cytosol_0)
   Genes: fig_6666666_941697_peg_1953 or fig_6666666_941697_peg_202 or fig_6666666_941697_peg_2040 or fig_6666666_941697_peg_1461 or fig_6666666_941697_peg_1487 or fig_6666666_941697_peg_5134 or fig_6666666_941697_peg_1431

5. (S)-3-Hydroxytetradecanoyl-CoA:NAD+ oxidoreductase, EC 1.1.1.211, 1.1.1.35
   (S)-3-Hydroxytetradecanoyl-CoA + NAD ⇌ H+ + NADH + 3-Oxotetradecanoyl-CoA  (cytosol_0)
   Genes: fig_6666666_941697_peg_5284 or fig_6666666_941697_peg_1954 or fig_6666666_941697_peg_2039 or fig_6666666_941697_peg_3034 or fig_6666666_941697_peg_4462 or fig_6666666_941697_peg_1245 or fig_6666666_941697_peg_1488

6. (S)-Hydroxyoctanoyl-CoA hydro-lyase, EC 4.2.1.17, 4.2.1.74
   (S)-Hydroxyoctanoyl-CoA ⇌ (2E)-Octenoyl-CoA + H2O  (cytosol_0)
   Genes: fig_6666666_941697_peg_1448 or fig_6666666_941697_peg_50 or fig_6666666_941697_peg_1445 or fig_6666666_941697_peg_1126 or fig_6666666_941697_peg_2039 or fig_6666666_941697_peg_2952 or fig_6666666_941697_peg_3903 or fig_6666666_941697_peg_1724 or fig_6666666_941697_peg_782 or fig_6666666_941697_peg_3031 or fig_6666666_941697_peg_1393 or fig_6666666_941697_peg_4066 or fig_6666666_941697_peg_1432 or fig_6666666_941697_peg_4121 or fig_6666666_941697_peg_3976 or fig_6666666_941697_peg_1479 or fig_6666666_941697_peg_4602 or fig_6666666_941697_peg_330 or fig_6666666_941697_peg_5284 or fig_6666666_941697_peg_5164 or fig_6666666_941697_peg_1381 or fig_6666666_941697_peg_5282 or fig_6666666_941697_peg_1385 or fig_6666666_941697_peg_5426 or fig_6666666_941697_peg_1124 or fig_6666666_941697_peg_1344 or fig_6666666_941697_peg_1246

7. (S)-3-Hydroxyhexadecanoyl-CoA:NAD+ oxidoreductase, EC 1.1.1.211, 1.1.1.35
   (S)-3-Hydroxyhexadecanoyl-CoA + NAD ⇌ H+ + NADH + 3-Oxopalmitoyl-CoA  (cytosol_0)
   Genes: fig_6666666_941697_peg_1954 or fig_6666666_941697_peg_5284 or fig_6666666_941697_peg_2039 or fig_6666666_941697_peg_3034 or fig_6666666_941697_peg_4462 or fig_6666666_941697_peg_1245 or fig_6666666_941697_peg_1488

8. myristoyl-CoA:acetylCoA C-myristoyltransferase, EC 2.3.1.155, 2.3.1.16
   Acetyl-CoA + Myristoyl-CoA ⇌ 3-Oxopalmitoyl-CoA + CoA  (cytosol_0)
   Genes: fig_6666666_941697_peg_1953 or fig_6666666_941697_peg_202 or fig_6666666_941697_peg_2040 or fig_6666666_941697_peg_1461 or fig_6666666_941697_peg_1487 or fig_6666666_941697_peg_5134 or fig_6666666_941697_peg_1431

9. (3R)-3-Hydroxyacyl-CoA:NADP+ oxidoreductase, EC 1.1.1.330, 1.1.1.36
   (R)-3-Hydroxyacyl-CoA + NADP ⇌ 3-Oxoacyl-CoA + H+ + NADPH  (cytosol_0)
   Genes: fig_6666666_941697_peg_929

10. (3S)-3-Hydroxyacyl-CoA:NAD+ oxidoreductase, EC 1.1.1.-, 1.1.1.211, 1.1.1.35
   NAD + (S)-3-Hydroxyacyl-CoA ⇌ 3-Oxoacyl-CoA + H+ + NADH  (cytosol_0)
   Genes: fig_6666666_941697_peg_5284 or fig_6666666_941697_peg_1954 or fig_6666666_941697_peg_2039 or fig_6666666_941697_peg_3034 or fig_6666666_941697_peg_4462 or fig_6666666_941697_peg_1245 or fig_6666666_941697_peg_1488

11. Octanoyl-CoA:acetyl-CoA C-acyltransferase, EC 2.3.1.16
   Acetyl-CoA + Octanoyl-CoA ⇌ 3-Oxodecanoyl-CoA + CoA  (cytosol_0)
   Genes: fig_6666666_941697_peg_1953 or fig_6666666_941697_peg_2040 or fig_6666666_941697_peg_202 or fig_6666666_941697_peg_1461 or fig_6666666_941697_peg_1487 or fig_6666666_941697_peg_5134 or fig_6666666_941697_peg_1431

12. (S)-Hydroxydecanoyl-CoA:NAD+ oxidoreductase, EC 1.1.1.211, 1.1.1.35
   NAD + (S)-Hydroxydecanoyl-CoA ⇌ H+ + NADH + 3-Oxodecanoyl-CoA  (cytosol_0)
   Genes: fig_6666666_941697_peg_1954 or fig_6666666_941697_peg_5284 or fig_6666666_941697_peg_2039 or fig_6666666_941697_peg_3034 or fig_6666666_941697_peg_4462 or fig_6666666_941697_peg_1245 or fig_6666666_941697_peg_1488

13. (S)-3-Hydroxytetradecanoyl-CoA hydro-lyase, EC 4.2.1.17, 4.2.1.74
   (S)-3-Hydroxytetradecanoyl-CoA ⇌ (2E)-Tetradecenoyl-CoA + H2O  (cytosol_0)
   Genes: fig_6666666_941697_peg_1448 or fig_6666666_941697_peg_50 or fig_6666666_941697_peg_1445 or fig_6666666_941697_peg_1126 or fig_6666666_941697_peg_2039 or fig_6666666_941697_peg_2952 or fig_6666666_941697_peg_3903 or fig_6666666_941697_peg_1724 or fig_6666666_941697_peg_782 or fig_6666666_941697_peg_3031 or fig_6666666_941697_peg_1393 or fig_6666666_941697_peg_4066 or fig_6666666_941697_peg_1432 or fig_6666666_941697_peg_4121 or fig_6666666_941697_peg_3976 or fig_6666666_941697_peg_1479 or fig_6666666_941697_peg_4602 or fig_6666666_941697_peg_330 or fig_6666666_941697_peg_5284 or fig_6666666_941697_peg_5164 or fig_6666666_941697_peg_1381 or fig_6666666_941697_peg_5282 or fig_6666666_941697_peg_1385 or fig_6666666_941697_peg_5426 or fig_6666666_941697_peg_1124 or fig_6666666_941697_peg_1344 or fig_6666666_941697_peg_1246

14. Palmitoyl-CoA hydrolase, EC 3.1.2.2, 3.1.2.22
   Palmitoyl-CoA + H2O ⇌ H+ + Palmitate + CoA  (cytosol_0)
   Genes: fig_6666666_941697_peg_3035

15. Hexanoyl-CoA:acetyl-CoA C-acyltransferase, EC 2.3.1.16
   Acetyl-CoA + Hexanoyl-CoA ⇌ 3-Oxooctanoyl-CoA + CoA  (cytosol_0)
   Genes: fig_6666666_941697_peg_1953 or fig_6666666_941697_peg_2040 or fig_6666666_941697_peg_202 or fig_6666666_941697_peg_1461 or fig_6666666_941697_peg_1487 or fig_6666666_941697_peg_5134 or fig_6666666_941697_peg_1431

16. (S)-Hydroxyoctanoyl-CoA:NAD+ oxidoreductase, EC 1.1.1.211, 1.1.1.35
   NAD + (S)-Hydroxyoctanoyl-CoA ⇌ H+ + NADH + 3-Oxooctanoyl-CoA  (cytosol_0)
   Genes: fig_6666666_941697_peg_1954 or fig_6666666_941697_peg_5284 or fig_6666666_941697_peg_2039 or fig_6666666_941697_peg_3034 or fig_6666666_941697_peg_1245 or fig_6666666_941697_peg_4462 or fig_6666666_941697_peg_1488

17. (S)-Hydroxyhexanoyl-CoA hydro-lyase, EC 4.2.1.-, 4.2.1.17, 4.2.1.74
   (S)-Hydroxyhexanoyl-CoA → (2E)-Hexenoyl-CoA + H2O  (cytosol_0)

18. (S)-3-Hydroxydodecanoyl-CoA:NAD+ oxidoreductase, EC 1.1.1.211, 1.1.1.35
   NAD + (S)-3-Hydroxydodecanoyl-CoA ⇌ H+ + NADH + 3-Oxododecanoyl-CoA  (cytosol_0)
   Genes: fig_6666666_941697_peg_5284 or fig_6666666_941697_peg_1954 or fig_6666666_941697_peg_2039 or fig_6666666_941697_peg_3034 or fig_6666666_941697_peg_4462 or fig_6666666_941697_peg_1245 or fig_6666666_941697_peg_1488

19. Decanoyl-CoA:acetyl-CoA C-acyltransferase, EC 2.3.1.16
   Decanoyl-CoA + Acetyl-CoA ⇌ 3-Oxododecanoyl-CoA + CoA  (cytosol_0)
   Genes: fig_6666666_941697_peg_1953 or fig_6666666_941697_peg_2040 or fig_6666666_941697_peg_202 or fig_6666666_941697_peg_1461 or fig_6666666_941697_peg_1487 or fig_6666666_941697_peg_5134 or fig_6666666_941697_peg_1431

20. (S)-3-Hydroxydodecanoyl-CoA hydro-lyase, EC 4.2.1.17, 4.2.1.74
   (S)-3-Hydroxydodecanoyl-CoA ⇌ (2E)-Dodecenoyl-CoA + H2O  (cytosol_0)
   Genes: fig_6666666_941697_peg_50 or fig_6666666_941697_peg_1448 or fig_6666666_941697_peg_1445 or fig_6666666_941697_peg_1126 or fig_6666666_941697_peg_2952 or fig_6666666_941697_peg_2039 or fig_6666666_941697_peg_3903 or fig_6666666_941697_peg_1724 or fig_6666666_941697_peg_782 or fig_6666666_941697_peg_3031 or fig_6666666_941697_peg_1393 or fig_6666666_941697_peg_1432 or fig_6666666_941697_peg_4121 or fig_6666666_941697_peg_4066 or fig_6666666_941697_peg_3976 or fig_6666666_941697_peg_1479 or fig_6666666_941697_peg_4602 or fig_6666666_941697_peg_330 or fig_6666666_941697_peg_5284 or fig_6666666_941697_peg_5164 or fig_6666666_941697_peg_1381 or fig_6666666_941697_peg_5282 or fig_6666666_941697_peg_1385 or fig_6666666_941697_peg_5426 or fig_6666666_941697_peg_1124 or fig_6666666_941697_peg_1344 or fig_6666666_941697_peg_1246

21. (S)-Hydroxydecanoyl-CoA hydro-lyase, EC 4.2.1.17, 4.2.1.74
   (S)-Hydroxydecanoyl-CoA ⇌ (2E)-Decenoyl-CoA + H2O  (cytosol_0)
   Genes: fig_6666666_941697_peg_50 or fig_6666666_941697_peg_1448 or fig_6666666_941697_peg_1126 or fig_6666666_941697_peg_1445 or fig_6666666_941697_peg_2952 or fig_6666666_941697_peg_2039 or fig_6666666_941697_peg_1724 or fig_6666666_941697_peg_3903 or fig_6666666_941697_peg_782 or fig_6666666_941697_peg_3031 or fig_6666666_941697_peg_1393 or fig_6666666_941697_peg_4121 or fig_6666666_941697_peg_1432 or fig_6666666_941697_peg_4066 or fig_6666666_941697_peg_3976 or fig_6666666_941697_peg_1479 or fig_6666666_941697_peg_4602 or fig_6666666_941697_peg_330 or fig_6666666_941697_peg_5284 or fig_6666666_941697_peg_5164 or fig_6666666_941697_peg_1381 or fig_6666666_941697_peg_5282 or fig_6666666_941697_peg_1385 or fig_6666666_941697_peg_5426 or fig_6666666_941697_peg_1344 or fig_6666666_941697_peg_1124 or fig_6666666_941697_peg_1246